FAD biosynthesis in Chitinophaga ginsengisegetis

Class: Cofactor biosynthesis. Proteins placed by automatic annotation (unreviewed entries).

Sub-pathway: FAD from FMN
Step 1 of 1: FAD synthase (EC 2.7.7.2); riboflavin kinase (EC 2.7.1.26). Genes: SAMN05660461_3150 (A0A1T5NZA1)
  FMN + ATP + H(+) = FAD + diphosphate [RHEA:17237]
  riboflavin + ATP = FMN + ADP + H(+) [RHEA:14357]
